Organism: Utricularia gibba
Source: MapMan bin assignment (PLAZA 5.0)

Genes assigned to this bin (1):
- unitig_27.g25368

MapMan bin: Photosynthesis > photophosphorylation > photosystem II > assembly > assembly factor (TerC)
Identifier: 1.1.1.3.17
Parent bin: Photosynthesis > photophosphorylation > photosystem II > assembly
